A KEGG organism pathway
Organism: Rhodothermus marinus DSM 4252 (Prokaryotes > Bacteria > Rhodothermota > Rhodothermus)
The steps and any description are KEGG's general ones. This genome's genes are matched to them by orthology.

## Reactions
Succinate semialdehyde => Succinate. Succinate semialdehyde + NAD+ + H2O <=> Succinate + NADH + H+ (R00713, EC 1.2.1.16). Catalysed by succinate-semialdehyde dehydrogenase / glutarate-semialdehyde dehydrogenase: Rmar_2008.
Succinate semialdehyde => Succinate. Succinate semialdehyde + NADP+ + H2O <=> Succinate + NADPH + H+ (R00714, EC 1.2.1.16, 1.2.1.79). Catalysed by succinate-semialdehyde dehydrogenase / glutarate-semialdehyde dehydrogenase: Rmar_2008.
L-Glutamate <=> Ammonia + 2-Oxoglutarate. L-Glutamate + NAD+ + H2O <=> 2-Oxoglutarate + Ammonia + NADH + H+ (R00243, EC 1.4.1.3). Catalysed by glutamate dehydrogenase (NAD(P)+): Rmar_2129.
L-Glutamate <=> Ammonia + 2-Oxoglutarate. L-Glutamate + NADP+ + H2O <=> 2-Oxoglutarate + Ammonia + NADPH + H+ (R00248, EC 1.4.1.13, 1.4.1.3). Catalysed by glutamate dehydrogenase (NAD(P)+): Rmar_2129; glutamate synthase (NADPH) large chain: Rmar_1260; glutamate synthase (NADPH) small chain: Rmar_1261.
L-Glutamine + 2-Oxoglutarate => L-Glutamate. 2 L-Glutamate + NADP+ <=> L-Glutamine + 2-Oxoglutarate + NADPH + H+ (R00114, EC 1.4.1.13). Catalysed by glutamate synthase (NADPH) large chain: Rmar_1260; glutamate synthase (NADPH) small chain: Rmar_1261.
L-Glutamate => L-Glutamine. ATP + L-Glutamate + Ammonia <=> ADP + Orthophosphate + L-Glutamine (R00253, EC 6.3.1.2). Catalysed by glutamine synthetase: Rmar_1443, Rmar_2149.
L-Glutamine => Ammonia + L-Glutamate. L-Glutamine + H2O <=> L-Glutamate + Ammonia (R00256, EC 3.5.1.2, 6.3.5.5). Catalysed by carbamoyl-phosphate synthase large subunit: Rmar_2001; carbamoyl-phosphate synthase small subunit: Rmar_2002; phosphoribosylformylglycinamidine synthase subunit PurQ / glutaminase: Rmar_2306.
L-Glutamine => Carbamoyl phosphate. 2 ATP + L-Glutamine + HCO3- + H2O <=> 2 ADP + Orthophosphate + L-Glutamate + Carbamoyl phosphate (R00575, EC 6.3.5.5). Catalysed by carbamoyl-phosphate synthase large subunit: Rmar_2001; carbamoyl-phosphate synthase small subunit: Rmar_2002.
L-Glutamine => D-Glucosamine 6-phosphate. L-Glutamine + D-Fructose 6-phosphate <=> L-Glutamate + D-Glucosamine 6-phosphate (R00768, EC 2.6.1.16). Catalysed by glutamine---fructose-6-phosphate transaminase (isomerizing): Rmar_0598.
L-Glutamine => 5-Phosphoribosylamine. 5-Phosphoribosylamine + Diphosphate + L-Glutamate <=> L-Glutamine + 5-Phospho-alpha-D-ribose 1-diphosphate + H2O (R01072, EC 2.4.2.14). Catalysed by amidophosphoribosyltransferase: Rmar_2109.
(S)-1-Pyrroline-5-carboxylate <=> L-Glutamate. (S)-1-Pyrroline-5-carboxylate + NAD+ + 2 H2O <=> L-Glutamate + NADH + H+ (R00707, EC 1.2.1.88). Catalysed by 1-pyrroline-5-carboxylate dehydrogenase: Rmar_1231.
(S)-1-Pyrroline-5-carboxylate <=> L-Glutamate. (S)-1-Pyrroline-5-carboxylate + NADP+ + 2 H2O <=> L-Glutamate + NADPH + H+ (R00708, EC 1.2.1.88). Catalysed by 1-pyrroline-5-carboxylate dehydrogenase: Rmar_1231.
Pyruvate => L-Alanine. L-Alanine + NAD+ + H2O <=> Pyruvate + Ammonia + NADH + H+ (R00396, EC 1.4.1.1). Catalysed by alanine dehydrogenase: Rmar_0465.
L-Aspartate <=> Oxaloacetate. L-Aspartate + 2-Oxoglutarate <=> Oxaloacetate + L-Glutamate (R00355, EC 2.6.1.1). Catalysed by aspartate aminotransferase: Rmar_0257.
L-Aspartate => Oxaloacetate. L-Aspartate + H2O + Oxygen <=> Oxaloacetate + Ammonia + Hydrogen peroxide (R00357, EC 1.4.3.16). Catalysed by L-aspartate oxidase: Rmar_1306.
L-Asparagine => L-Aspartate. L-Asparagine + H2O <=> L-Aspartate + Ammonia (R00485, EC 3.5.1.1). Catalysed by L-asparaginase: Rmar_0656; L-asparaginase / beta-aspartyl-peptidase: Rmar_1612.
L-Aspartate <=> D-Aspartate (R00491, EC 5.1.1.13). Catalysed by aspartate racemase: Rmar_2418.
L-Aspartate <=> L-Asparagine. ATP + L-Aspartate + L-Glutamine + H2O <=> AMP + Diphosphate + L-Asparagine + L-Glutamate (R00578, EC 6.3.5.4). Catalysed by asparagine synthase (glutamine-hydrolysing): Rmar_0967, Rmar_2070, Rmar_2386.
L-Aspartate => N6-(1,2-Dicarboxyethyl)-AMP. GTP + IMP + L-Aspartate <=> GDP + Orthophosphate + N6-(1,2-Dicarboxyethyl)-AMP (R01135, EC 6.3.4.4). Catalysed by adenylosuccinate synthase: Rmar_1452.
N6-(1,2-Dicarboxyethyl)-AMP => Fumarate. N6-(1,2-Dicarboxyethyl)-AMP <=> Fumarate + AMP (R01083, EC 4.3.2.2). Catalysed by adenylosuccinate lyase: Rmar_2151.
L-Aspartate => N-Carbamoyl-L-aspartate. Carbamoyl phosphate + L-Aspartate <=> Orthophosphate + N-Carbamoyl-L-aspartate (R01397, EC 2.1.3.2). Catalysed by aspartate carbamoyltransferase catalytic subunit: Rmar_0723.
L-Aspartate => N-(L-Arginino)succinate. ATP + L-Citrulline + L-Aspartate <=> AMP + Diphosphate + N-(L-Arginino)succinate (R01954, EC 6.3.4.5). Catalysed by argininosuccinate synthase: Rmar_0950.
N-(L-Arginino)succinate => Fumarate. N-(L-Arginino)succinate <=> Fumarate + L-Arginine (R01086, EC 4.3.2.1). Catalysed by argininosuccinate lyase: Rmar_1625.

The pathway described above: Alanine, aspartate and glutamate metabolism - Rhodothermus marinus DSM 4252
KEGG pathway rmr00250
Class: Metabolism > Amino acid metabolism
